Organism: Chlamydomonas reinhardtii
Source: MapMan bin assignment (MapMan 3, JGI v5.5)

Subgroup 1 (1):
CHLRE_02g115200v5

MapMan bin: protein > synthesis > ribosomal protein > eukaryotic > 60S subunit > L27A;protein > synthesis > ribosomal protein
Parent bin: protein > synthesis > ribosomal protein > eukaryotic > 60S subunit > L27A;protein > synthesis
Child terms with annotated genes: protein > synthesis > ribosomal protein > eukaryotic > 60S subunit > L27A;protein > synthesis > ribosomal protein > eukaryotic (1)
